Organism: Zostera marina
Source: MapMan bin assignment (PLAZA 5.0)

Genes assigned to this bin (1):
- Zosma03g36310

MapMan bin: Cell cycle organisation > germline development > embryogenesis > regulatory factor (GEX1)
Identifier: 13.7.4.1
Parent bin: Cell cycle organisation > germline development > embryogenesis
